Osmoregulated periplasmic glucan (OPG) biosynthesis in Celeribacter persicus

Class: Glycan metabolism. Proteins placed by automatic annotation (unreviewed entries).

Other members. Genes: C8N42_10548 (A0A2T5HP33)
